Organism: Lysobacter enzymogenes. Proteins placed by automatic annotation (unreviewed entries).

Sub-pathway: L-leucine from 3-methyl-2-oxobutanoate
Step 1 of 4: 2-isopropylmalate synthase (EC 2.3.3.13). Genes: leuA (GLE_0819, A0A0S2DCA9)
  3-methyl-2-oxobutanoate + acetyl-CoA + H2O = (2S)-2-isopropylmalate + CoA + H(+) [RHEA:21524]
Step 2 of 4: 3-isopropylmalate dehydratase (EC 4.2.1.33). Genes: leuC (GLE_0818, A0A0S2DCC7), leuD (GLE_0817, A0A0S2DCF7)
  (2R,3S)-3-isopropylmalate = (2S)-2-isopropylmalate [RHEA:32287]
Step 3 of 4: 3-isopropylmalate dehydrogenase (EC 1.1.1.85). Genes: leuB (GLE_0816, A0A0S2DCD6)
  (2R,3S)-3-isopropylmalate + NAD(+) = 4-methyl-2-oxopentanoate + CO2 + NADH [RHEA:32271]
Step 4 of 4: branched-chain-amino-acid transaminase (EC 2.6.1.42). Genes: ilvE (GLE_1025, A0A0S2DD72)
  L-valine + 2-oxoglutarate = 3-methyl-2-oxobutanoate + L-glutamate [RHEA:24813]
  L-leucine + 2-oxoglutarate = 4-methyl-2-oxopentanoate + L-glutamate [RHEA:18321]
  L-isoleucine + 2-oxoglutarate = (S)-3-methyl-2-oxopentanoate + L-glutamate [RHEA:24801]

Pathway: L-leucine biosynthesis (amino-acid biosynthesis) in Lysobacter enzymogenes.
